MapMan bin: Phytohormone action > signalling peptides > CRP (cysteine-rich-peptide) category > EPF/EPFL-peptide activity > EPF/EPFL-precursor polypeptide
Species: Petunia axillaris
Database: MapMan bin assignment (PLAZA 5.0)
Identifier: 11.10.2.3.1
Parent bin: Phytohormone action > signalling peptides > CRP (cysteine-rich-peptide) category > EPF/EPFL-peptide activity

Genes assigned to this bin (14):
Peaxi162Scf00038g01633 Peaxi162Scf00046g00719 Peaxi162Scf00096g01617 Peaxi162Scf00131g00175 Peaxi162Scf00132g00516 Peaxi162Scf00295g01127 Peaxi162Scf00316g00075 Peaxi162Scf00332g00733 Peaxi162Scf00628g00516 Peaxi162Scf00724g00001 Peaxi162Scf00756g10018 Peaxi162Scf00785g00321 Peaxi162Scf01825g00002 Peaxi162Scf02133g00016
